Organism: Trochodendron aralioides
Source: MapMan bin assignment (PLAZA 5.0)

Genes assigned to this bin (1):
- TAR629G3185

MapMan bin: RNA processing > mRNA silencing > miRNA pathway > HYL1-interacting scaffold factor (CARP9)
Identifier: 16.9.2.4
Parent bin: RNA processing > mRNA silencing > miRNA pathway
